# Lactococcus lactis CBA3619

Carbohydrate-active enzymes of this genome, by CAZy family (locus or protein name [GenBank protein]).
Taxonomy ID: 1358
Lineage: cellular organisms; Bacteria; Bacillati; Bacillota; Bacilli; Lactobacillales; Streptococcaceae; Lactococcus
Glycoside Hydrolases (GH) in 46 proteins; GlycosylTransferases (GT) in 41 proteins; Carbohydrate Esterases (CE) in 4 proteins; Auxiliary Activitys (AA) in 1 proteins; Carbohydrate-Binding Modules (CBM) in 11 proteins

GH1
  FGL73_05730 (AscB) [QEA61016.1]
  FGL73_09820 [QEA61740.1]
  FGL73_11170 [QEA61984.1]
  FGL73_04045 [QEA60707.1]
  FGL73_01580 [QEA60244.1]
  FGL73_04310 [QEA60752.1]
  FGL73_04475 [QEA60783.1]
  FGL73_02850 [QEA60479.1]
GH2
  FGL73_07355 [QEA61316.1]
GH3
  FGL73_02845 [QEA60478.1]
  FGL73_11360 [QEA62019.1]
GH8
  FGL73_00055 [QEA59958.1]
GH13
  FGL73_05770 [QEA61024.1]
  FGL73_03510 [QEA60604.1]
  FGL73_05780 [QEA61025.1]
  FGL73_04490 [QEA60786.1]
  FGL73_05765 [QEA61023.1]
  FGL73_12275 [QEA62234.1]
GH18+CBM5
  FGL73_07215 [QEA61293.1]
GH20
  FGL73_04495 [QEA60787.1]
GH23
  FGL73_00335 [QEA60011.1]
GH25
  FGL73_03030 [QEA60512.1]
GH25+CBM13+CBM13
  FGL73_10060 [QEA61785.1]
GH25+CBM50+CBM50
  FGL73_05290 [QEA60936.1]
GH32
  FGL73_00710 [QEA60076.1]
GH38
  FGL73_04515 [QEA60791.1]
GH43
  FGL73_02145 [QEA60351.1]
  FGL73_04560 [QEA60799.1]
GH43+CBM91
  FGL73_04585 [QEA60804.1]
GH65
  FGL73_05760 [QEA61022.1]
  FGL73_11235 [QEA61996.1]
GH73
  FGL73_06960 [QEA61255.1]
  FGL73_04110 [QEA60718.1]
GH73+CBM50+CBM50+CBM50
  FGL73_11430 [QEA62033.1]
  FGL73_10325 [QEA61831.1]
GH77
  FGL73_00960 [QEA60124.1]
GH85+CBM32
  FGL73_04485 [QEA60785.1]
GH92
  FGL73_04530 [QEA60794.1]
GH113
  FGL73_04070 [QEA60710.1]
GH125
  FGL73_04520 [QEA60792.1]
GH170
  FGL73_02980 [QEA60502.1]
  FGL73_09800 [QEA61736.1]
GHnc
  FGL73_11850 [QEA62173.1]
GT2
  FGL73_04300 [QEA60750.1]
  FGL73_10010 [QEA61775.1]
  FGL73_03585 [QEA60619.1]
  FGL73_01860 [QEA60296.1]
  FGL73_10000 [QEA61773.1]
  FGL73_09665 (fragment) [QEA61710.1]
  FGL73_02125 [QEA60347.1]
  FGL73_02110 [QEA60344.1]
  FGL73_09385 [QEA61658.1]
  FGL73_09950 [QEA61765.1]
  FGL73_02525 [QEA60418.1]
  FGL73_00645 [QEA60067.1]
  FGL73_09995 [QEA61772.1]
  FGL73_10030 [QEA61779.1]
  FGL73_00050 [QEA59957.1]
  FGL73_09985 [QEA61771.1]
  FGL73_10005 [QEA61774.1]
  FGL73_09650 [QEA61707.1]
  FGL73_02105 [QEA60343.1]
GT4
  FGL73_04290 [QEA60748.1]
  FGL73_09965 [QEA62153.1]
  FGL73_08180 [QEA61468.1]
  FGL73_10035 [QEA61780.1]
  FGL73_08175 [QEA61467.1]
  FGL73_04285 [QEA60747.1]
  FGL73_09945 [QEA61764.1]
  FGL73_09660 [QEA61709.1]
  FGL73_09975 [QEA61769.1]
GT5
  FGL73_00975 (GlgA) [QEA60127.1]
GT28
  FGL73_05015 (MurG) [QEA60883.1]
GT35
  FGL73_00980 [QEA60128.1]
GT51
  FGL73_11440 [QEA62167.1]
  FGL73_11015 [QEA61955.1]
  FGL73_08040 [QEA61443.1]
GT113
  FGL73_12300 [QEA62239.1]
GT119
  FGL73_01960 [QEA60315.1]
  FGL73_00590 [QEA60057.1]
  FGL73_02010 [QEA60325.1]
GT122
  FGL73_09655 [QEA61708.1]
GTnc
  FGL73_09645 [QEA61706.1]
  FGL73_09980 [QEA61770.1]
CE4
  FGL73_00655 [QEA62090.1]
  FGL73_10395 [QEA61844.1]
CE7
  FGL73_04075 [QEA60711.1]
CE9
  FGL73_03970 (NagA) [QEA60693.1]
AA10
  FGL73_07220 [QEA61294.1]
CBM34+GH13
  FGL73_05785 [QEA61026.1]
  FGL73_00985 [QEA60129.1]
CBM48+GH13
  FGL73_09600 [QEA61697.1]
CBM50
  FGL73_02095 [QEA60341.1]